Pentose and glucuronate interconversions - Tistrella mobilis
KEGG pathway tmo00040
Organism: Tistrella mobilis (Prokaryotes > Bacteria > Alphaproteobacteria > Tistrella)
Derived from the reference map by orthology, which does not show that the pathway is active here.
Class: Metabolism > Carbohydrate metabolism

Reactions:
  UDP-glucose <=> UDP-glucuronate. UDP-glucose + H2O + 2 NAD+ <=> UDP-glucuronate + 2 NADH + 2 H+ (R00286, EC 1.1.1.22). Catalysed by UDPglucose 6-dehydrogenase: rkpK (TMO_0578).
  D-Glucose 1-phosphate => UDP-glucose. UTP + D-Glucose 1-phosphate <=> Diphosphate + UDP-glucose (R00289, EC 2.7.7.9). Catalysed by UTP--glucose-1-phosphate uridylyltransferase: exoN (TMO_0577).
  3-Dehydro-L-gulonate => 3-Dehydro-L-gulonate 6-phosphate. 3-Dehydro-L-gulonate + ATP <=> 3-Dehydro-L-gulonate 6-phosphate + ADP (R07127, EC 2.7.1.53). Catalysed by L-xylulokinase: TMO_1295.
  L-Xylulose <=> L-Xylulose 5-phosphate. ATP + L-Xylulose <=> ADP + L-Xylulose 5-phosphate (R01901, EC 2.7.1.53). Catalysed by L-xylulokinase: TMO_1295.
  2,5-Dioxopentanoate => 2-Oxoglutarate. 2,5-Dioxopentanoate + NADP+ + H2O <=> 2-Oxoglutarate + NADPH + H+ (R00264, EC 1.2.1.26). Catalysed by 2,5-dioxopentanoate dehydrogenase: aldH (TMO_a0251).
  D-Ribulose 5-phosphate <=> D-Xylulose 5-phosphate (R01529, EC 5.1.3.1). Catalysed by ribulose-phosphate 3-epimerase: TMO_0102.
  D-Ribulose 1-phosphate <=> Glycerone phosphate + Glycolaldehyde (R12696, EC 4.1.2.17). Catalysed by L-fuculose-phosphate aldolase: TMO_b0354.

Compounds on the reference map, across all species:
Pyruvate; 2-Oxoglutarate; UDP-glucose; D-Glucose 1-phosphate; Glycerone phosphate; Glycerol; UDP-glucuronate; D-Xylose; D-Glucuronate; D-Ribulose 5-phosphate; 2-Dehydro-3-deoxy-D-gluconate; D-Arabinose; D-Xylulose 5-phosphate; L-Arabinose; Glycolaldehyde; D-Ribulose; D-Xylulose; L-Xylulose; D-Galacturonate; Xylitol; 2,5-Dioxopentanoate; Pectate; Ribitol; D-Lyxose; D-Xylonate; L-Ribulose; D-Mannonate; L-Arabitol; D-Tagaturonate; 3-Dehydro-L-gulonate; Pectin; CDP-ribitol; L-Gulonate; D-Altronate; D-Fructuronate; D-Ribitol 5-phosphate; L-Ribulose 5-phosphate; L-Lyxose; D-Arabitol; D-Xylonolactone; Digalacturonate; L-Glyceraldehyde; D-Xylono-1,4-lactone; beta-D-Glucuronoside; L-Xylulose 5-phosphate; 2-Dehydro-3-deoxy-D-xylonate; 5-Dehydro-4-deoxy-D-glucuronate; (4S)-4,6-Dihydroxy-2,5-dioxohexanoate; (4R,5S)-4,5,6-Trihydroxy-2,3-dioxohexanoate; D-Glucuronate 1-phosphate; L-Xylonate; L-Lyxonate; 4-(4-Deoxy-alpha-D-gluc-4-enuronosyl)-D-galacturonate; L-Xylulose 1-phosphate; 3-Dehydro-L-gulonate 6-phosphate; L-Galactonate; 2-Dehydro-3-deoxy-L-galactonate; D-Ribulose 1-phosphate; 4-Deoxy-L-threo-hex-4-enopyranuronate

Related pathways:
  Glycolysis / Gluconeogenesis; Citrate cycle (TCA cycle); Pentose phosphate pathway; Galactose metabolism; Ascorbate and aldarate metabolism; Amino sugar and nucleotide sugar metabolism; Glycerolipid metabolism; Inositol phosphate metabolism; Riboflavin metabolism
